DNA replication in Darwinula stevensoni

Class: Genetic information processing. Proteins placed by automatic annotation (unreviewed entries).

Member: ribonucleoside-diphosphate reductase (EC 1.17.4.1). Genes: DSTB1V02_LOCUS1004 (A0A7R8X4Z1), DSTB1V02_LOCUS9729 (A0A7R9A9H3)
  a 2'-deoxyribonucleoside 5'-diphosphate + [thioredoxin]-disulfide + H2O = a ribonucleoside 5'-diphosphate + [thioredoxin]-dithiol [RHEA:23252]
